# Phospholipase D signaling pathway - Equus przewalskii (Przewalski's horse)
KEGG pathway epz04072
Organism: Equus przewalskii (Przewalski's horse) (Eukaryotes > Animals > Mammals > Perissodactyla)
Genes are placed on KEGG's reference pathway by orthology. The organism may not use every step.
Class: Environmental Information Processing > Signal transduction

Phospholipase D (PLD) is an essential enzyme responsible for the production of the lipid second messenger phosphatidic acid (PA), which is involved in fundamental cellular processes, including membrane trafficking, actin cytoskeleton remodeling, cell proliferation and cell survival. PLD activity can be stimulated by a large number of cell surface receptors and is elaborately regulated by intracellular factors, including protein kinase C isoforms, small GTPases of the ARF, Rho and Ras families and the phosphoinositide, phosphatidylinositol 4,5-bisphosphate (PIP2). The PLD-produced PA activates signaling proteins and acts as a node within the membrane to which signaling proteins translocate. Several signaling proteins, including Raf-1 and mTOR, directly bind PA to mediate translocation or activation, respectively.

Interactions and regulation (reference wiring, genes placed by orthology)
Key: -> activation, -| inhibition, => induced expression, =| repressed expression, --- binding, -+- dissociation, ..> indirect effect, -/- lost interaction, ... state change.
EGF -> EGFR group (EGFR, PDGFRA, PDGFRB, KIT)
EGFR group -> GRB2; SHC1 group (SHC1, SHC2, SHC3, SHC4); GAB1/GAB2; PTPN11/103558567 [PTPN11]; PIK3CD group (PIK3CD, PIK3CA, PIK3R1, PIK3R3, PIK3R2, 103554655 [PIK3CA_B_D])
SHC1 group -> SOS1/SOS2
SOS1/SOS2 -> HRAS group (HRAS, KRAS, NRAS, MRAS, RRAS2)
HRAS group -> RALGDS/103544618 [RALGDS]
RALGDS/103544618 [RALGDS] -> RALA/RALB
RALA/RALB -> PLD1/PLD2
PLD1/PLD2 -> Phosphatidate
Phosphatidate -> MTOR; SPHK2/SPHK1; RAF1; PIP5K1B/PIP5K1A/PIP5K1C
RAF1 -> MAP2K1/MAP2K2 (phosphorylation)
MAP2K1/MAP2K2 -> MAPK3/MAPK1 (phosphorylation)
SPHK2/SPHK1 -> Sphingosine 1-phosphate
PIP5K1B/PIP5K1A/PIP5K1C -> 1-Phosphatidyl-D-myo-inositol 4,5-bisphosphate
1-Phosphatidyl-D-myo-inositol 4,5-bisphosphate -> PLD1/PLD2
GRB2 -> SOS1/SOS2
PTPN11/103558567 [PTPN11] -> SOS1/SOS2
GAB1/GAB2 -> SOS1/SOS2
PIK3CD group -> Phosphatidylinositol-3,4,5-trisphosphate
Phosphatidylinositol-3,4,5-trisphosphate -> AKT2/AKT1/AKT3; ARF1/ARF6/103552911 [ARF1_2]; RHOA
AKT2/AKT1/AKT3 -| TSC1/TSC2 (phosphorylation)
RHOA -> PLD1/PLD2
ARF1/ARF6/103552911 [ARF1_2] -> PLD1/PLD2
PDGFA group (PDGFA, PDGFB, PDGFC, PDGFD) -> EGFR group
KITLG -> EGFR group
INS -> EGFR group
PLCG1/PLCG2 -> D-myo-Inositol 1,4,5-trisphosphate; Diacylglycerol
F2 -> AGTR1 group (AGTR1, F2R, GRM1, GRM2, GRM3, GRM5, GRM6, GRM7, GRM8, AVPR1A, AVPR1B, LPAR1, LPAR2, LPAR3, LPAR4, LPAR5, LPAR6, PTGFR, CXCR2, 103564146 [CXCR1])
AGTR1 group -> PLCB1 group (PLCB1, PLCB4, PLCB2, PLCB3) (indirect effect)
AGTR1 group -> GNA12; GNA13; 103565402 [GNAS]/103547036 [GNAS]
GNA12 -> PTK2B
PTK2B -> RHOA
PLCB1 group -> Diacylglycerol
103565402 [GNAS]/103547036 [GNAS] -> ADCY1 group (ADCY1, ADCY2, ADCY3, ADCY4, ADCY5, ADCY6, ADCY7, ADCY8, ADCY9, 103565019 [ADCY8])
ADCY1 group -> 3',5'-Cyclic AMP
3',5'-Cyclic AMP -> RAPGEF3/RAPGEF4
RAPGEF3/RAPGEF4 -> RRAS2
RRAS2 -> PLD1/PLD2
GNA13 -> PIK3CG/PIK3R5/PIK3R6
PIK3CG/PIK3R5/PIK3R6 -> Phosphatidylinositol-3,4,5-trisphosphate
Phosphatidylinositol-3,4,5-trisphosphate -> CYTH1 group (CYTH1, CYTH3, CYTH2, CYTH4)
CYTH1 group -> ARF1/103552911 [ARF1_2]
ARF1/103552911 [ARF1_2] -> PLD1/PLD2
AGT -> AGTR1 group
103562625 [IGH]/103562621 [IGH] -> FCER1A group (FCER1A, MS4A2, FCER1G, 103554497 [FCER1G])
FCER1A group -> FYN; SYK
FYN -> GAB2 (phosphorylation)
GAB2 -> PIK3CD group
SYK -> GAB2 (phosphorylation)
Prostaglandin F2alpha -> AGTR1 group
1-Acyl-sn-glycerol 3-phosphate -> AGTR1 group
L-Glutamate -> AGTR1 group
CXCL8 -> AGTR1 group

Genes
EGF (103543333): pro-epidermal growth factor-like [K04357]
PDGFA (103555992): platelet derived growth factor subunit [K04359]
PDGFB (103565679): platelet derived growth factor subunit [K17386]
PDGFC (103547315): platelet derived growth factor [K05450]
PDGFD (103558709): platelet derived growth factor [K05450]
KITLG (103555517): KIT ligand [K05461]
INS (103567614): insulin [K04526]
EGFR (103560128): epidermal growth factor receptor [K04361; EC 2.7.10.1]
PDGFRA (103552305): platelet derived growth factor receptor alpha [K04363; EC 2.7.10.1]
PDGFRB (103549125): platelet derived growth factor receptor beta [K05089; EC 2.7.10.1]
KIT (103554972): KIT proto-oncogene receptor tyrosine kinase [K05091; EC 2.7.10.1]
GRB2 (103546580): growth factor receptor bound protein 2 [K04364]
GAB1 (103558534): GRB2 associated binding protein 1 [K09593]
GAB2 (103543515): GRB2-associated-binding protein 2 [K08091]
SHC1 (103552865): SHC adaptor protein 1 [K06279]
SHC2 (103542441): SHC adaptor protein 2 [K17447]
SHC3 (103552516): SHC adaptor protein 3 [K17448]
SHC4 (103551857): SHC adaptor protein 4 [K17449]
PTPN11 (103557133): protein tyrosine phosphatase, non-receptor type 11 [K07293; EC 3.1.3.48]
103558567: tyrosine-protein phosphatase non-receptor type 11-like [K07293; EC 3.1.3.48]
SOS1 (103553088): SOS Ras/Rac guanine nucleotide exchange factor 1 [K03099]
SOS2 (103556123): SOS Ras/Rho guanine nucleotide exchange factor 2 [K03099]
HRAS (103567332): HRas proto-oncogene, GTPase [K02833]
KRAS (103546629): KRAS proto-oncogene, GTPase [K07827]
NRAS (103552675): neuroblastoma RAS viral oncogene homolog [K07828]
MRAS (103550584): muscle RAS oncogene homolog [K07831]
RRAS2 (103567387): related RAS viral (r-ras) oncogene homolog 2 [K07830]
RALGDS (103553681): ral guanine nucleotide dissociation stimulator [K08732]
103544618: ral guanine nucleotide dissociation stimulator-like [K08732]
RALA (103563476): RAS like proto-oncogene [K07834]
RALB (103565218): RAS like proto-oncogene [K07835]
PIK3CD (103549076): phosphatidylinositol-4,5-bisphosphate 3-kinase catalytic subunit delta [K00922; EC 2.7.1.153]
103554655: phosphatidylinositol 4 [K00922; EC 2.7.1.153]
PIK3CA (103552150): phosphatidylinositol-4,5-bisphosphate 3-kinase catalytic subunit alpha [K00922; EC 2.7.1.153]
PIK3R1 (103548220): phosphoinositide-3-kinase regulatory subunit 1 [K02649]
PIK3R3 (103551868): phosphoinositide-3-kinase regulatory subunit 3 [K02649]
PIK3R2 (103561550): phosphoinositide-3-kinase regulatory subunit 2 [K02649]
AKT2 (103560497): AKT serine/threonine kinase 2 [K04456; EC 2.7.11.1]
AKT1 (103540249): AKT serine/threonine kinase 1 [K04456; EC 2.7.11.1]
AKT3 (103555421): AKT serine/threonine kinase 3 [K04456; EC 2.7.11.1]
TSC1 (103553676): tuberous sclerosis 1 [K07206]
TSC2 (103566788): tuberous sclerosis 2 [K07207]
MTOR (103552237): mechanistic target of rapamycin [K07203; EC 2.7.11.1]
RHOA (103553409): ras homolog family member [K04513]
ARF1 (103565871): ADP ribosylation factor 1 [K07937]
103552911: ADP-ribosylation factor 2 [K07937]
ARF6 (103556125): ADP ribosylation factor 6 [K07941]
PLCG1 (103562208): phospholipase [K01116; EC 3.1.4.11]
PLCG2 (103558212): phospholipase [K05859; EC 3.1.4.11]
103562625: uncharacterized LOC103562625 [K06856]
103562621: putative V-set and immunoglobulin domain-containing protein 7 [K06856]
FCER1A (103553939): Fc fragment of IgE receptor Ia [K08089]
MS4A2 (103553483): membrane spanning 4-domains A2 [K08090]
103554497: high affinity immunoglobulin epsilon receptor subunit gamma-like [K07983]
FCER1G (103559990): Fc fragment of IgE receptor Ig [K07983]
FYN (103547543): FYN proto-oncogene, Src family tyrosine kinase [K05703; EC 2.7.10.2]
SYK (103565660): spleen associated tyrosine kinase [K05855; EC 2.7.10.2]
PLD1 (103546360): phospholipase D1 [K01115; EC 3.1.4.4]
PLD2 (103560664): phospholipase D2 [K01115; EC 3.1.4.4]
PLA2G4D (103549946): phospholipase A2 group IVD [K16342; EC 3.1.1.4]
PLA2G4E (103549947): phospholipase A2 group IVE [K16342; EC 3.1.1.4]
PLA2G4B (103549950): phospholipase A2 group IVB [K16342; EC 3.1.1.4]
PLA2G4F (103549953): phospholipase A2 group IVF [K16342; EC 3.1.1.4]
PLA2G4A (103560072): phospholipase A2 group IVA [K16342; EC 3.1.1.4]
AGPAT1 (103566649): 1-acylglycerol-3-phosphate O-acyltransferase 1 [K13509; EC 2.3.1.51]
AGPAT2 (103567693): 1-acylglycerol-3-phosphate O-acyltransferase 2 [K13509; EC 2.3.1.51]
AGPAT3 (103561235): 1-acylglycerol-3-phosphate O-acyltransferase 3 [K13523; EC 2.3.1.51, 2.3.1.-]
AGPAT4 (103556186): 1-acylglycerol-3-phosphate O-acyltransferase 4 [K13523; EC 2.3.1.51, 2.3.1.-]
AGPAT5 (103547368): 1-acylglycerol-3-phosphate O-acyltransferase 5 [K19007; EC 2.3.1.51]
SPHK2 (103540021): sphingosine kinase 2 [K04718; EC 2.7.1.91]
SPHK1 (103541302): sphingosine kinase 1 [K04718; EC 2.7.1.91]
RAF1 (103554541): Raf-1 proto-oncogene, serine/threonine kinase [K04366; EC 2.7.11.1]
MAP2K1 (103549630): mitogen-activated protein kinase kinase 1 [K04368; EC 2.7.12.2]
MAP2K2 (103543290): dual specificity mitogen-activated protein kinase kinase 2-like [K04369; EC 2.7.12.2]
MAPK3 (103547261): mitogen-activated protein kinase 3 [K04371; EC 2.7.11.24]
MAPK1 (103562408): mitogen-activated protein kinase 1 [K04371; EC 2.7.11.24]
PIP5K1B (103546289): phosphatidylinositol-4-phosphate 5-kinase type 1 beta [K00889; EC 2.7.1.68]
PIP5K1A (103547657): phosphatidylinositol-4-phosphate 5-kinase type 1 alpha [K00889; EC 2.7.1.68]
PIP5K1C (103543283): phosphatidylinositol 4-phosphate 5-kinase type-1 gamma-like [K00889; EC 2.7.1.68]
DGKE (103550761): diacylglycerol kinase epsilon [K00901; EC 2.7.1.107]
DGKI (103555153): diacylglycerol kinase iota [K00901; EC 2.7.1.107]
DGKZ (103566899): diacylglycerol kinase zeta [K00901; EC 2.7.1.107]
DGKH (103560343): diacylglycerol kinase eta [K00901; EC 2.7.1.107]
DGKB (103551018): diacylglycerol kinase beta [K00901; EC 2.7.1.107]
DGKK (103541261): diacylglycerol kinase kappa [K00901; EC 2.7.1.107]
DGKA (103560195): diacylglycerol kinase alpha [K00901; EC 2.7.1.107]
DGKQ (103565374): diacylglycerol kinase theta [K00901; EC 2.7.1.107]
DGKG (103556371): diacylglycerol kinase gamma [K00901; EC 2.7.1.107]
DGKD (103555976): diacylglycerol kinase delta [K00901; EC 2.7.1.107]
103544352: lipid phosphate phosphohydrolase 1 [K01080; EC 3.1.3.4, 3.1.3.113, 3.1.3.114, 3.1.3.115]
PLPP3 (103541495): phospholipid phosphatase 3 [K01080; EC 3.1.3.4, 3.1.3.113, 3.1.3.114, 3.1.3.115]
PLPP2 (103545237): lipid phosphate phosphohydrolase 2-like [K01080; EC 3.1.3.4, 3.1.3.113, 3.1.3.114, 3.1.3.115]
F2 (103566907): coagulation factor II, thrombin [K01313; EC 3.4.21.5]
AGT (103561130): angiotensinogen [K09821]
CXCL8 (103566768): C-X-C motif chemokine ligand 8 [K10030]
AGTR1 (103558752): angiotensin II receptor type 1 [K04166]
F2R (103540011): coagulation factor II thrombin receptor [K03914]
GRM1 (103564725): glutamate metabotropic receptor 1 [K04603]
GRM2 (103566922): glutamate metabotropic receptor 2 [K04605]
GRM3 (103562299): glutamate metabotropic receptor 3 [K04606]
GRM5 (103547854): glutamate metabotropic receptor 5 [K04604]
GRM6 (103540009): glutamate metabotropic receptor 6 [K04608]
GRM7 (103549493): glutamate metabotropic receptor 7 [K04609]
GRM8 (103546392): glutamate metabotropic receptor 8 [K04610]
AVPR1A (103552372): arginine vasopressin receptor 1A [K04226]
AVPR1B (103553836): arginine vasopressin receptor 1B [K04227]
LPAR1 (103546686): lysophosphatidic acid receptor 1 [K04289]
LPAR2 (103561322): lysophosphatidic acid receptor 2 [K04291]
LPAR3 (103562992): lysophosphatidic acid receptor 3 [K04294]
LPAR4 (103561874): lysophosphatidic acid receptor 4 [K04275]
LPAR5 (103547006): lysophosphatidic acid receptor 5 [K08390]
LPAR6 (103549434): lysophosphatidic acid receptor 6 [K04273]
PTGFR (103567001): prostaglandin F receptor [K04262]
103564146: C-X-C chemokine receptor type 2-like [K04175]
CXCR2 (103564145): C-X-C motif chemokine receptor 2 [K05050]
PLCB1 (103562440): phospholipase [K05858; EC 3.1.4.11]
PLCB4 (103559733): phospholipase [K05858; EC 3.1.4.11]
PLCB2 (103561633): phospholipase [K05858; EC 3.1.4.11]
PLCB3 (103542193): phospholipase [K05858; EC 3.1.4.11]
GNA12 (103549418): G protein subunit alpha 12 [K04346]
PTK2B (103550428): protein tyrosine kinase 2 beta [K05871; EC 2.7.10.2]
GNA13 (103553497): G protein subunit alpha 13 [K04639]
PIK3CG (103557800): phosphatidylinositol-4,5-bisphosphate 3-kinase catalytic subunit gamma [K21289; EC 2.7.1.153]
PIK3R5 (103564501): phosphoinositide-3-kinase regulatory subunit 5 [K21290]
PIK3R6 (103564503): phosphoinositide-3-kinase regulatory subunit 6 [K21290]
CYTH1 (103551448): cytohesin 1 [K18441]
CYTH3 (103555775): cytohesin 3 [K18441]
CYTH2 (103541382): cytohesin 2 [K18441]
CYTH4 (103564459): cytohesin 4 [K18441]
103565402: guanine nucleotide-binding protein G(s) subunit alpha [K04632]
103547036: neuroendocrine secretory protein 55 [K04632]
ADCY1 (103550430): adenylate cyclase 1 [K08041; EC 4.6.1.1]
ADCY2 (103562505): adenylate cyclase type 2-like [K08042; EC 4.6.1.1]
ADCY3 (103547823): adenylate cyclase 3 [K08043; EC 4.6.1.1]
ADCY4 (103561050): adenylate cyclase 4 [K08044; EC 4.6.1.1]
ADCY5 (103563830): adenylate cyclase 5 [K08045; EC 4.6.1.1]
ADCY6 (103563634): adenylate cyclase 6 [K08046; EC 4.6.1.1]
ADCY7 (103556685): adenylate cyclase 7 [K08047; EC 4.6.1.1]
103565019: adenylate cyclase type 8-like [K08048; EC 4.6.1.1]
ADCY8 (103567623): adenylate cyclase 8 [K08048; EC 4.6.1.1]
ADCY9 (103553014): adenylate cyclase 9 [K08049; EC 4.6.1.1]
RAPGEF3 (103546793): Rap guanine nucleotide exchange factor 3 [K08014]
RAPGEF4 (103559592): Rap guanine nucleotide exchange factor 4 [K04351]
DNM3 (103554258): dynamin 3 [K01528; EC 3.6.5.5]
103565071: dynamin-3-like [K01528; EC 3.6.5.5]
DNM1 (103550849): dynamin 1 [K01528; EC 3.6.5.5]
DNM2 (103562422): dynamin 2 [K23484; EC 3.6.5.5]

Compounds on the reference map, across all species
L-Glutamate; Calcium cation; Diacylglycerol; Phosphatidate; 3',5'-Cyclic AMP; Prostaglandin F2alpha; 1-Acyl-sn-glycerol 3-phosphate; D-myo-Inositol 1,4,5-trisphosphate; 1-Phosphatidyl-D-myo-inositol 4,5-bisphosphate; Phosphatidylinositol-3,4,5-trisphosphate; Sphingosine 1-phosphate

Related pathways
Glycerolipid metabolism; MAPK signaling pathway; Ras signaling pathway; Calcium signaling pathway; cAMP signaling pathway; Sphingolipid signaling pathway; Endocytosis; mTOR signaling pathway; PI3K-Akt signaling pathway; Fc epsilon RI signaling pathway
